1-deoxy-D-xylulose 5-phosphate biosynthesis in Pseudolysinimonas yzui

Class: Metabolic intermediate biosynthesis. Proteins placed by automatic annotation (unreviewed entries).

Sub-pathway: 1-deoxy-D-xylulose 5-phosphate from D-glyceraldehyde 3-phosphate and pyruvate
Step 1 of 1: 1-deoxy-D-xylulose-5-phosphate synthase (EC 2.2.1.7). Genes: dxs2 (GCM10011600_06590, A0A8J3LYB3)
  D-glyceraldehyde 3-phosphate + pyruvate + H(+) = 1-deoxy-D-xylulose 5-phosphate + CO2 [RHEA:12605]
